EIF5A hypusination in Pogona vitticeps

Class: Protein modification. Proteins placed by automatic annotation (unreviewed entries).

Member: deoxyhypusine monooxygenase (EC 1.14.99.29). Genes: DOHH (A0A6J0TNR1)
  [eIF5A protein]-deoxyhypusine + AH2 + O2 = [eIF5A protein]-hypusine + A + H2O [RHEA:14101]
